L-lysine degradation via saccharopine pathway in Celeribacter ethanolicus

Class: Amino-acid degradation. Proteins placed by automatic annotation (unreviewed entries).

Sub-pathway: glutaryl-CoA from L-lysine
Step 6 of 6: dihydrolipoyllysine-residue succinyltransferase (EC 2.3.1.61). Genes: CEW89_10150 (A0A291GBH7)
  N(6)-[(R)-dihydrolipoyl]-L-lysyl-[protein] + succinyl-CoA = N(6)-[(R)-S(8)-succinyldihydrolipoyl]-L-lysyl-[protein] + CoA [RHEA:15213]
